MapMan bin: Lipid metabolism > phytosterol biosynthesis > phytosterol esterification > phospholipid:sterol acyltransferase
Species: Selaginella moellendorffii
Database: MapMan bin assignment (PLAZA 5.0)
Identifier: 5.5.4.1
Parent bin: Lipid metabolism > phytosterol biosynthesis > phytosterol esterification

Genes assigned to this bin (2):
- SMO137G0113
- SMO137G0189
